MapMan bin: Secondary metabolism > terpenoids > mevalonate pathway > 3-hydroxy-3-methylglutaryl-CoA reductase
Species: Selaginella moellendorffii
Database: MapMan bin assignment (PLAZA 5.0)
Identifier: 9.1.1.3
Parent bin: Secondary metabolism > terpenoids > mevalonate pathway

Genes assigned to this bin (1):
- SMO203G0229
